Pathway: ECM-receptor interaction - Xiphophorus maculatus (southern platyfish)
KEGG pathway xma04512
Organism: Xiphophorus maculatus (southern platyfish) (Eukaryotes > Animals > Fishes > other Teleostei)
Projected from a reference pathway through KEGG orthologs, so not all of it need apply to this organism.
Class: Environmental Information Processing > Signaling molecules and interaction

Interactions and regulation (reference wiring, genes placed by orthology):
Key: -> activation, -| inhibition, => induced expression, =| repressed expression, --- binding, -+- dissociation, ..> indirect effect, -/- lost interaction, ... state change.
col1a2 group (col1a2, col1a1b, col1a1a, col2a1a, col4a4, col4a2, col4a1, col4a6, col4a5, col6a4a, col6a3, col6a1, col6a2, col9a1a, col9a1b, col9a3, col9a2, 102221072 [COL4A], 102236892 [COL4A], 102237153 [COL4A], 102219605 [COL6A], 102227077 [COL6A], 102217617 [COL9A]) -> the complex of itgb1a + itga1
lamc1 group (lamc1, lamb1a, lama2, lama1, lama3, lama5, lama4, lamb3, lamb4, lamc2, lamc3, 102232124 [LAMB1]) -> the complex of itgb1a + itga1
col1a2 group -> the complex of itga2.2 + itgb1a
lamc1 group -> the complex of itga2.2 + itgb1a
fn1a -> the complex of itga8 + itgb1a
vtnb/vtna -> the complex of itga8 + itgb1a
the complex of npnta/102226597 [NPNT] + frem2 + fras1 -> the complex of itga8 + itgb1a
vtnb/vtna -> the complex of itgav + itgb3a/itgb3b
fn1a -> the complex of itgav + itgb3a/itgb3b
vwf -> the complex of itgav + itgb3a/itgb3b
col1a2 group -> cd44b
cd44b is linked to Hyaluronic acid via Hyaluronic acid
fn1a -> cd44b
lamc1 group -> cd44b
col1a2 group -> sdc4
fn1a -> sdc4
chad -> the complex of itga2.2 + itgb1a
lamc1 group -> the complex of itga3b/102220794 [ITGA3] + itgb1a
reln -> the complex of itga3b/102220794 [ITGA3] + itgb1a
thbs1b group (thbs1b, thbs1, thbs3a, thbs4a, thbs4b, thbs2a, comp, 102228505 [THBS2S]) -> the complex of itga3b/102220794 [ITGA3] + itgb1a
col1a2 group -> the complex of itga3b/102220794 [ITGA3] + itgb1a
col1a2 group -> the complex of itga9 + itgb1a
lamc1 group -> the complex of itga9 + itgb1a
thbs1b group -> the complex of itgav + itgb3a/itgb3b
vtnb/vtna -> the complex of itga2b + itgb3a/itgb3b
fn1a -> the complex of itga2b + itgb3a/itgb3b
vwf -> the complex of itga2b + itgb3a/itgb3b
thbs1b group -> the complex of itga2b + itgb3a/itgb3b
thbs1b group -> sdc4
lamc1 group -> sv2 group (sv2, sv2a, sv2ca, sv2ba, 102220687 [SV2], 102233466 [SV2], 102235634 [SV2])
fn1a -> the complex of itga3b/102220794 [ITGA3] + itgb1a
fn1a -> the complex of itga4 + itgb1a
col1a2 group -> the complex of itga10 + itgb1a
col1a2 group -> the complex of itga11a/102231467 [ITGA11] + itgb1a
fn1a -> the complex of itgav + itgb1a
vtnb/vtna -> the complex of itgav + itgb5
fn1a -> the complex of itgb6 + itgav
thbs1b group -> cd36
vwf -> the complex of gp9 + gp1bb + 106700229 [GP1BA] + 102222941 [GP5]
fn1a -> the complex of itga5/102234716 [ITGA5] + itgb1a
lamc1 group -> the complex of itga6a/102234503 [ITGA6]/102234760 [ITGA6] + itgb1a
vtnb/vtna -> the complex of itgav + itgb1a
col1a2 group -> the complex of itgb8 + itgav
fn1a -> the complex of itgb8 + itgav
lamc1 group -> the complex of itgb8 + itgav
lamc1 group -> dag1/102235305 [DAG1]
agrn -> dag1/102235305 [DAG1]
hspg2 -> dag1/102235305 [DAG1]
lamc1 group -> the complex of itga7 + itgb1a
fn1a -> itga4
vtnb/vtna -> the complex of itgb8 + itgav
lamc1 group -> the complex of itgb4 + itga6a/102234503 [ITGA6]/102234760 [ITGA6]
hmmr is linked to Hyaluronic acid via Hyaluronic acid

Genes:
vwf (102221825): von Willebrand factor [K03900]
thbs3a (102220992): thrombospondin-3 [K04659]
thbs4a (102223727): thrombospondin-4-B isoform X1 [K04659]
thbs4b (102223797): thrombospondin-4-B-like [K04659]
102228505: thrombospondin-2-like isoform X1 [K04659]
thbs2a (102231215): thrombospondin-2 isoform X1 [K04659]
comp (102232822): thrombospondin-4-like isoform X1 [K04659]
lamc1 (102226864): laminin, gamma 1 [K05635]
lamb1a (102229311): laminin, beta 1 [K05636]
102232124: laminin, beta 1 [K05636]
lama2 (102223911): laminin subunit alpha-2 isoform X1 [K05637]
lama1 (102228775): laminin subunit alpha-1 [K05637]
fn1a (102230011): fibronectin-like [K05717]
itgb1a (102223796): integrin beta-1 isoform X2 [K05719]
col1a2 (102219489): collagen alpha-2(I) chain isoform X1 [K06236]
col1a1b (102229978): collagen type I alpha [K06236]
col1a1a (102232000): collagen alpha-1(I) chain isoform X1 [K06236]
102221072: collagen alpha-1(III) chain-like [K06237]
col4a4 (102221335): collagen alpha-4(IV) chain-like isoform X1 [K06237]
col4a2 (102226635): collagen alpha-2(IV) chain isoform X1 [K06237]
col4a1 (102226895): collagen alpha-1(IV) chain [K06237]
col4a6 (102235916): collagen alpha-6(IV) chain isoform X1 [K06237]
col4a5 (102236171): collagen alpha-5(IV) chain isoform X1 [K06237]
102236892: collagen alpha-4(IV) chain-like [K06237]
102237153: collagen alpha-5(IV) chain-like [K06237]
102219605: collagen alpha-6(VI) chain-like isoform X1 [K06238]
col6a4a (102221880): collagen alpha-6(VI) chain isoform X1 [K06238]
102227077: collagen alpha-2(VI) chain-like isoform X1 [K06238]
col6a3 (102227835): collagen alpha-3(VI) chain isoform X1 [K06238]
col6a1 (102234225): collagen alpha-1(VI) chain [K06238]
col6a2 (102234476): collagen alpha-2(VI) chain isoform X1 [K06238]
lama3 (102223356): laminin, alpha 3/5 [K06240]
lama5 (102237100): laminin, alpha 3/5 [K06240]
lama3 (111609763): laminin, alpha 3/5 [K06240]
lama4 (102221061): laminin, alpha 4 [K06241]
lamb3 (102232579): laminin, beta 3 [K06244]
lamb4 (102229570): laminin, beta 4 [K06245]
lamc2 (102221687): laminin, gamma 2 [K06246]
lamc3 (102228440): laminin, gamma 3 [K06247]
chad (102222628): chondroadherin [K06248]
reln (102226043): reelin [K06249; EC 3.4.21.-]
vtnb (102219010): vitronectin-like [K06251]
vtna (102230980): vitronectin isoform X1 [K06251]
agrn (102223587): agrin isoform X1 [K06254]
hspg2 (102217130): basement membrane-specific heparan sulfate proteoglycan core protein [K06255]
cd44b (102230644): CD44 antigen [K06256]
sv2 (102216541): synaptic vesicle glycoprotein 2B-like [K06258]
102220687: synaptic vesicle glycoprotein 2C-like [K06258]
sv2a (102229151): synaptic vesicle glycoprotein 2A [K06258]
sv2ca (102229862): synaptic vesicle glycoprotein 2C [K06258]
sv2ba (102232448): synaptic vesicle glycoprotein 2B-like isoform X1 [K06258]
102233466: synaptic vesicle glycoprotein 2B-like [K06258]
102235634: synaptic vesicle glycoprotein 2A-like [K06258]
cd36 (102229773): platelet glycoprotein 4 [K06259]
102222941: platelet glycoprotein V-like [K06260]
106700229: SLIT and NTRK-like protein 5 [K06261]
gp1bb (102226361): platelet glycoprotein Ib beta chain [K06262]
gp9 (102236702): uncharacterized protein LOC102236702 [K06263]
dag1 (102220562): dystroglycan [K06265]
102235305: dystroglycan 1 [K06265]
hmmr (102229042): hyaluronan mediated motility receptor [K06267]
itga2b (102221313): integrin alpha-IIb [K06476]
itga1 (102222514): integrin alpha-1 [K06480]
itga2.2 (102225347): integrin alpha-2 [K06481]
102220794: integrin alpha-3-like [K06482]
itga3b (102221501): integrin alpha-3-like isoform X2 [K06482]
itga4 (102235568): integrin alpha-4 [K06483]
itga5 (102222515): integrin alpha-5 [K06484]
102234716: integrin alpha-5-like [K06484]
itga6a (102227509): integrin alpha-6-like isoform X1 [K06485]
102234503: integrin alpha-6-like isoform X1 [K06485]
102234760: integrin alpha-6-like [K06485]
itgav (102223753): integrin alpha-V [K06487]
itgb3a (102221802): integrin beta-3 [K06493]
itgb3b (102227385): integrin beta-3 [K06493]
itgb4 (102232649): integrin beta-4 isoform X1 [K06525]
itga7 (102229055): integrin alpha-7 isoform X1 [K06583]
itga8 (102217862): integrin alpha-8 [K06584]
itga9 (102232636): integrin alpha-9 [K06585]
itga10 (102234214): integrin alpha-10 [K06586]
itga11a (102223315): integrin alpha-11 isoform X2 [K06587]
102231467: integrin alpha 11 [K06587]
itgb5 (102223398): integrin beta-5 [K06588]
itgb6 (102237167): integrin beta-6 [K06589]
itgb8 (102229338): integrin beta-8 [K06591]
102226597: nephronectin [K06824]
npnta (102234284): nephronectin [K06824]
col9a1a (102216439): collagen type IX alpha [K08131]
102217617: collagen type IX alpha [K08131]
col9a1b (102229172): collagen alpha-1(IX) chain [K08131]
col9a3 (102230159): collagen alpha-3(IX) chain [K08131]
col9a2 (102235054): collagen alpha-2(IX) chain [K08131]
sdc4 (102235985): syndecan 4 [K16338]
thbs1b (102222883): thrombospondin-1-like [K16857]
thbs1 (102236898): thrombospondin-1 [K16857]
col2a1a (102230194): collagen alpha-1(II) chain-like isoform X1 [K19719]
fras1 (102224243): extracelluar matrix protein FRAS1 [K23379]
frem2 (102236006): FRAS1-related extracellular matrix protein 2 [K23380]
